# Amino acid metabolism > biosynthesis > glutamate family > histidine > imidazoleglycerol-phosphate synthase

Organism: Lonicera japonica
Source: MapMan bin assignment (PLAZA 5.0)

Genes assigned to this bin (1):
- Lj1A876G36

Identifier: 4.1.1.2.5
Parent bin: Amino acid metabolism > biosynthesis > glutamate family > histidine
